Formaldehyde degradation in Roseivivax halodurans JCM 10272

Class: One-carbon metabolism. Proteins placed by automatic annotation (unreviewed entries).

Sub-pathway: formate from formaldehyde (glutathione route)
Step 1 of 3: S-(hydroxymethyl)glutathione synthase (EC 4.4.1.22). Genes: gfa (OCH239_03960, X7EGJ5)
  S-(hydroxymethyl)glutathione = glutathione + formaldehyde [RHEA:22488]
